Coenzyme metabolism > iron-sulfur cluster assembly machinery > mitochondrial ISC system > transfer phase > chaperone (HSCA)
Fragaria vesca, MapMan bin assignment (PLAZA 5.0)

Identifier: 7.11.2.2.5
Parent bin: Coenzyme metabolism > iron-sulfur cluster assembly machinery > mitochondrial ISC system > transfer phase

Genes assigned to this bin (1):
- FvH4_2g11170
